Toluene degradation - Orrella dioscoreae
KEGG pathway odi00623
Organism: Orrella dioscoreae (Prokaryotes > Bacteria > Betaproteobacteria > Orrella)
The steps and any description are KEGG's general ones. This genome's genes are matched to them by orthology.
Class: Metabolism > Xenobiotics biodegradation and metabolism

## Reactions
* 3-Chloro-2-methyldienelactone => 3-Chloro-2-methylmaleylacetate. 3-Chloro-2-methyldienelactone + H2O <=> 3-Chloro-2-methylmaleylacetate (R09220, EC 3.1.1.45). Catalysed by carboxymethylenebutenolidase: ODI_R0049, ODI_R0815.
* 2-Chloro-5-methyl-cis-dienelactone => 2-Chloro-5-methylmaleylacetate. 2-Chloro-5-methyl-cis-dienelactone + H2O <=> 2-Chloro-5-methylmaleylacetate (R09222, EC 3.1.1.45). Catalysed by carboxymethylenebutenolidase: ODI_R0049, ODI_R0815.

## Compounds on the reference map, across all species
Succinyl-CoA; 4-Hydroxybenzoate; Benzoate; 3,4-Dihydroxybenzoate; Benzaldehyde; Benzoyl-CoA; Benzyl alcohol; 3-Hydroxybenzoate; 4-Hydroxybenzaldehyde; Toluene; 3-Cresol; 4-Cresol; o-Cresol; 4-Sulfobenzoate; 2,3-Dihydroxytoluene; 3-Hydroxybenzaldehyde; 3-Hydroxybenzyl alcohol; 3-Methyl-cis,cis-hexadienedioate; 3-Methylmuconolactone; 4-Methylmuconolactone; Toluene-cis-dihydrodiol; Toluene-4-sulfonate; 4-Sulfobenzyl alcohol; 4-Sulfobenzaldehyde; 4-Methylcatechol; Benzylsuccinate; Benzylsuccinyl-CoA; E-Phenylitaconyl-CoA; (2S)-[(R)-Hydroxy(phenyl)methyl]succinyl-CoA; (S)-2-Benzoylsuccinyl-CoA; 2,4-Dimethylphenol; 2,4-Dichlorotoluene; 4,6-Dichloro-3-methyl-cis-1,2-dihydroxycyclohexa-3,5-diene; 4,6-Dichloro-3-methylcatechol; 3,5-Dichloro-2-methylmuconate; 2-Chloro-5-methyl-cis-dienelactone; 2-Chloro-5-methylmaleylacetate; 5-Methylmaleylacetate; 2-Methyl-3-oxoadipate; 3,5-Dichloro-2-methylmuconolactone; 3-Chloro-2-methyldienelactone; 3-Chloro-2-methylmaleylacetate; 4-Methyl-3-oxoadipate-enol-lactone; 4-Methyl-3-oxoadipate; 4-Hydroxy-3-methylbenzaldehyde; 4-Hydroxy-3-methylbenzoate; 4-Hydroxyisophthalate

## Related pathways
* Benzoate degradation
